EMBL GEMs Weissella oryzae SG25: Carbohydrates and related molecules
Organism: Weissella oryzae SG25
6 reactions and 5 genes.
The model file names no subsystems; reactions are grouped by the subsystem or pathway that their identifiers have in BiGG, VMH, KEGG or MetaCyc, so a group may be only a fragment of its pathway.

1. Arabinose reductase, EC 1.1.1.2, 1.1.1.21
   L-Arabinose + H+ + NADPH <-> NADP+ + L Arabinitol  (cytosol)
   Genes: WP_027699306.1

2. Glyoxalate carboligase, EC 4.1.1.47
   2 Glyoxylate + H+ -> CO2 + 2 Hydroxy 3 oxopropanoate  (cytosol)
   Genes: WP_027698389.1

3. 2 hydroxy 3 oxopropionate reductase  NAD, EC 1.1.1, 1.1.1.60
   (R)-Glycerate + NAD+ <-> H+ + NADH + 2 Hydroxy 3 oxopropanoate  (cytosol)
   Genes: WP_027699031.1

4. Gluconokinase, EC 2.7.1.12
   ATP + D Gluconate -> 6-Phospho-D-gluconate + ADP + H+  (cytosol)
   Genes: WP_027698597.1

5. Inositol catabolic reactions  lumped
   ATP + 2-Inosose -> ADP + Dihydroxyacetone phosphate + 2 H+ + Malonate semialdehyde  (cytosol)

6. B phosphoglucomutase, EC 5.4.2.6
   Beta D glucose 6 phosphate <-> Beta D Glucose 1 phosphate  (cytosol)
   Genes: WP_027698533.1